# Carbon fixation pathways in prokaryotes - Methanocella paludicola
KEGG pathway mpd00720
Organism: Methanocella paludicola (Prokaryotes > Archaea > Methanobacteriota > Methanocella)
Projected from a reference pathway through KEGG orthologs, so not all of it need apply to this organism.
Class: Metabolism > Energy metabolism

Carbon fixation is an important pathway for autotrophs living in various environments. Plants and cyanobacteria fix CO2 as organic compounds using solar energy mainly by the reductive pentose phosphate cycle (also called Calvin cycle, Calvin-Benson cycle, or Calvin-Benson-Bassham cycle). There are, at least, five additional carbon fixation pathways known to exist in autotrophic bacteria and archaea, which differ in reducing compounds, energy source, and oxygen sensitivity of enzymes. (i) The reductive citric acid cycle (Arnon-Buchanan cycle) is found in microaerophiles and anaerobes, such as green sulfur bacteria. In one complete turn of this cycle, four molecules of CO2 are fixed by the enzymes that are sensitive to oxygen, resulting in the production of one molecule of oxaloacetate, which is itself an intermediate of the cycle. (ii) The reductive acetyl-CoA pathway (Wood-Ljungdahl pathway) is found in strictly anaerobic bacteria and archaea (Proteobacteria, Planctomycetes, Spirochaetes, and Euryarchaeota), some of which are methane-forming. A bifunctional enzyme, carbon monoxide dehydrogenase/acetyl-CoA synthase, catalyzes the reactions from CO2 to CO and from CO2 to a methyl group, and then to generate acetyl-CoA. (iii) The 3-hydroxypropionate bicycle is found in some green non-sulphur bacteria of the family Chloroflexaceae. In one complete turn of this bicycle, three molecules of bicarbonate are converted into one molecule of pyruvate. In addition, this bicycle provides the secondary benefit of useful intermediates for biosynthesis: acetyl-CoA, glyoxylate, and succinyl-CoA. (iv) The hydroxypropionate-hydroxybutyrate cycle is found in aerobic Crenarchaeota, Acidianus, Metallosphaera, and Sulfolobales. Some of the intermediates and the carboxylation reactions are the same as in the 3-hydroxypropionate bicycle. One complete turn of this cycle generates two molecules of acetyl-CoA, one of which is reutilized in the the cycle and the other is removed for cell material biosynthesis. (v) The dicarboxylate-hydroxybutyrate cycle was named after its intermediates: succinate (a kind of dicarboxylate) and hydroxybutyrate. This cycle has been found only in Ignicoccus hospitals, a strictly anaerobic hyperthermophilic archaea. Recent genome study suggests that this cycle may exist in Desulfurococcales (to which Ignicoccus belongs) and Thermoproteales (a taxon close to the origin of archaea). The first half of the cycle, from acetyl-CoA to succinate-CoA, corresponds to the reductive citric acid cycle and the latter half of the cycle, from succinate-CoA to two molecules of acetyl-CoA, corresponds to the hydroxypropionate-hydroxybutyrate cycle.

## Reactions
Fumarate <=> (S)-Malate. (S)-Malate <=> Fumarate + H2O (R01082, EC 4.2.1.2). Catalysed by fumarate hydratase subunit alpha: MCP_0509; fumarate hydratase subunit beta: MCP_0508.
Acetoacetyl-CoA => Acetyl-CoA. 2 Acetyl-CoA <=> CoA + Acetoacetyl-CoA (R00238, EC 2.3.1.9). Catalysed by acetyl-CoA C-acetyltransferase: MCP_2748.
Acetyl-CoA => Pyruvate. 2 Reduced ferredoxin + Acetyl-CoA + CO2 + 2 H+ <=> 2 Oxidized ferredoxin + Pyruvate + CoA (R01196, EC 1.2.7.1). Catalysed by pyruvate ferredoxin oxidoreductase alpha subunit: MCP_2613, MCP_1257; pyruvate ferredoxin oxidoreductase beta subunit: MCP_1258, MCP_2614; pyruvate ferredoxin oxidoreductase delta subunit: MCP_1255, MCP_2612; pyruvate ferredoxin oxidoreductase gamma subunit: MCP_2611, MCP_1256.
Pyruvate => Phosphoenolpyruvate. ATP + Pyruvate + H2O <=> AMP + Phosphoenolpyruvate + Orthophosphate (R00199, EC 2.7.9.2). Catalysed by pyruvate, water dikinase: ppsA-2 (MCP_1266), ppsA-1 (MCP_0398).
Pyruvate => Oxaloacetate. ATP + Pyruvate + HCO3- <=> ADP + Orthophosphate + Oxaloacetate (R00344, EC 6.4.1.1). Catalysed by pyruvate carboxylase subunit A: pycA (MCP_0184); pyruvate carboxylase subunit B: pycB (MCP_0183).
Fumarate <=> Succinate. Fumarate + Coenzyme M + Coenzyme B <=> Succinate + Coenzyme M 7-mercaptoheptanoylthreonine-phosphate heterodisulfide (R10660, EC 1.3.4.1). Catalysed by fumarate reductase (CoM/CoB) subunit B: hdrD-1 (MCP_0282), hdrD-2 (MCP_1107).
Acetate => Acetyl-CoA. ATP + Acetate + CoA <=> AMP + Diphosphate + Acetyl-CoA (R00235, EC 6.2.1.1). Catalysed by acetyl-CoA synthetase: acsA (MCP_0419), MCP_0935.
